Carbohydrates and related molecules in Comamonas serinivorans DSM 26136
Subsystem of EMBL GEMs Comamonas serinivorans DSM 26136, a genome-scale metabolic model of Comamonas serinivorans DSM 26136. It holds 7 reactions and 3 genes.
The model file names no subsystems; reactions are grouped by the subsystem or pathway that their identifiers have in BiGG, VMH, KEGG or MetaCyc, so a group may be only a fragment of its pathway.

- H2O + NAD+ + Propanal → 2 H+ + NADH + Propionate (n-C3:0) in the cytosol. Aldehyde dehydrogenase  propanal  NAD, encoded by WP_087279723.1.
- H2O + NAD+ + Aminoacetaldehyde → Glycine + H+ + NADH in the cytosol. Aldehyde dehydrogenase  aminoacetaldehyde  NAD, encoded by WP_087279723.1.
- H2O + NAD+ + Hexanal → 2 H+ + Hexanoate (n-C6:0) + NADH in the cytosol. Aldehyde dehydrogenase  hexanal  NAD (EC 1.2.1.3, 1.2.1.36, 1.2.1.48), encoded by WP_087279723.1.
- H2O + Formamide → Formate + Ammonium in the cytosol. FORAMD (EC 3.5.1.49), encoded by WP_087283151.1.
- 2 Glyoxylate + H+ → CO2 + 2 Hydroxy 3 oxopropanoate in the cytosol. Glyoxalate carboligase (EC 4.1.1.47), no gene assigned.
- (R)-Glycerate + NAD+ ⇌ H+ + NADH + 2 Hydroxy 3 oxopropanoate in the cytosol. 2 hydroxy 3 oxopropionate reductase  NAD (EC 1.1.1, 1.1.1.60), encoded by WP_087284109.1.
- ATP + 2-Inosose → ADP + Dihydroxyacetone phosphate + 2 H+ + Malonate semialdehyde in the cytosol. Inositol catabolic reactions  lumped, no gene assigned.

Genes: WP_087279723.1, WP_087283151.1, WP_087284109.1